Glycine biosynthesis in Prauserella muralis

Class: Amino-acid biosynthesis. Proteins placed by automatic annotation (unreviewed entries).

Sub-pathway: glycine from L-serine
Step 1 of 1: glycine hydroxymethyltransferase (EC 2.1.2.1). Genes: glyA (BAY60_14440, A0A2V4B083), glyA (BAY60_01870, A0A2V4B785)
  (6R)-5,10-methylene-5,6,7,8-tetrahydrofolate + glycine + H2O = (6S)-5,6,7,8-tetrahydrofolate + L-serine [RHEA:15481]
